A KEGG organism pathway
Organism: Mycolicibacterium austroafricanum (Prokaryotes > Bacteria > Actinomycetota > Mycolicibacterium)
The steps and any description are KEGG's general ones. This genome's genes are matched to them by orthology.
Only part of this genome's gene assignments is listed here.

Genes
  ffs (JN090_27640): signal recognition particle 4.5S RNA [K01983]
  secA (JN090_07710): preprotein translocase subunit SecA [K03070; EC 7.4.2.8]
  secA2 (JN090_15095): preprotein translocase subunit SecA [K03070; EC 7.4.2.8]
  secE (JN090_04910): preprotein translocase subunit SecE [K03073]
  secF (JN090_11980): preprotein translocase subunit SecF [K03074]
  secG (JN090_12650): preprotein translocase subunit SecG [K03075]
  secY (JN090_05490): preprotein translocase subunit SecY [K03076]
  lepB (JN090_09915): signal peptidase I [K03100; EC 3.4.21.89]
  ffh (JN090_09850): signal recognition particle subunit SRP54 [K03106; EC 3.6.5.4]
  ftsY (JN090_09830): fused signal recognition particle receptor [K03110]
  tatA (JN090_16425): sec-independent protein translocase protein TatA [K03116]
  tatB (JN090_21770): sec-independent protein translocase protein TatB [K03117]
  tatC (JN090_16420): sec-independent protein translocase protein TatC [K03118]
  yajC (JN090_11970): preprotein translocase subunit YajC [K03210]
  yidC (JN090_29875): YidC/Oxa1 family membrane protein insertase [K03217]

This pathway is Protein export - Mycolicibacterium austroafricanum.
KEGG pathway maus03060
Class: Genetic Information Processing > Folding, sorting and degradation
